MapMan bin: Protein modification > glycosylation > N-linked glycosylation > dolichol-phosphate-linked oligosaccharide precursor assembly > alpha-1,3-glucosyltransferase (ALG8)
Species: Eucalyptus grandis
Database: MapMan bin assignment (PLAZA 5.0)
Identifier: 18.1.1.4.10
Parent bin: Protein modification > glycosylation > N-linked glycosylation > dolichol-phosphate-linked oligosaccharide precursor assembly

Genes assigned to this bin (1):
- LOC104444500 (probable dolichyl pyrophosphate Glc1Man9GlcNAc2 alpha-1,3-glucosyltransferase)
